Organism: Phytohabitans rumicis. Proteins placed by automatic annotation (unreviewed entries).

Sub-pathway: GMP from XMP (L-Gln route)
Step 1 of 1: GMP synthase (glutamine-hydrolyzing) (EC 6.3.5.2). Genes: guaA_1 (Prum_033570, A0A6V8LAJ6)
  XMP + L-glutamine + ATP + H2O = GMP + L-glutamate + AMP + diphosphate + 2 H(+) [RHEA:11680]

Pathway: GMP biosynthesis (purine metabolism) in Phytohabitans rumicis.
